Pathway: Butanoate metabolism - Andreesenella formicacetica
KEGG pathway cfm00650
Organism: Andreesenella formicacetica (Prokaryotes > Bacteria > Clostridia > Andreesenella)
Derived from the reference map by orthology, which does not show that the pathway is active here.
Class: Metabolism > Carbohydrate metabolism

Reactions
- Acetyl-CoA <=> Acetoacetyl-CoA. 2 Acetyl-CoA <=> CoA + Acetoacetyl-CoA (R00238, EC 2.3.1.9). Catalysed by acetyl-CoA C-acetyltransferase: BJL90_20650.
- 4-Aminobutanoate <=> Succinate semialdehyde. 4-Aminobutanoate + 2-Oxoglutarate <=> Succinate semialdehyde + L-Glutamate (R01648, EC 2.6.1.19). Catalysed by 4-aminobutyrate aminotransferase / (S)-3-amino-2-methylpropionate transaminase / 5-aminovalerate transaminase: BJL90_13785.
- (R)-Malate <=> Pyruvate. (R)-Malate + NAD+ <=> Pyruvate + CO2 + NADH + H+ (R00215, EC 1.1.1.83). Catalysed by tartrate dehydrogenase/decarboxylase / D-malate dehydrogenase: BJL90_02190.
- Pyruvate => Acetyl-CoA. Acetyl-CoA + Formate <=> CoA + Pyruvate (R00212, EC 2.3.1.54). Catalysed by formate C-acetyltransferase: BJL90_13400.
- Pyruvate => (S)-2-Acetolactate. (S)-2-Acetolactate + CO2 <=> 2 Pyruvate (R00226, EC 2.2.1.6). Catalysed by acetolactate synthase I/II/III large subunit: BJL90_18230, BJL90_10945; acetolactate synthase I/III small subunit: BJL90_18225, BJL90_10910.
- (R)-Acetoin <=> (R,R)-Butane-2,3-diol. (R,R)-Butane-2,3-diol + NAD+ <=> (R)-Acetoin + NADH + H+ (R02946, EC 1.1.1.4). Catalysed by (R,R)-butanediol dehydrogenase / meso-butanediol dehydrogenase / diacetyl reductase: BJL90_08070; meso-butanediol dehydrogenase / (S,S)-butanediol dehydrogenase / diacetyl reductase: BJL90_00890.
- Diacetyl => (R)-Acetoin. (R)-Acetoin + NAD+ <=> Diacetyl + NADH + H+ (R02855, EC 1.1.1.303). Catalysed by (R,R)-butanediol dehydrogenase / meso-butanediol dehydrogenase / diacetyl reductase: BJL90_08070; meso-butanediol dehydrogenase / (S,S)-butanediol dehydrogenase / diacetyl reductase: BJL90_00890.
- Diacetyl => (S)-Acetoin. Diacetyl + NADH + H+ <=> (S)-Acetoin + NAD+ (R09078, EC 1.1.1.304). Catalysed by meso-butanediol dehydrogenase / (S,S)-butanediol dehydrogenase / diacetyl reductase: BJL90_00890.
- (S)-Acetoin <=> (S,S)-Butane-2,3-diol. (S,S)-Butane-2,3-diol + NAD+ <=> (S)-Acetoin + NADH + H+ (R03707, EC 1.1.1.76). Catalysed by meso-butanediol dehydrogenase / (S,S)-butanediol dehydrogenase / diacetyl reductase: BJL90_00890.
- Pyruvate => Acetyl-CoA. 2 Reduced ferredoxin + Acetyl-CoA + CO2 + 2 H+ <=> 2 Oxidized ferredoxin + Pyruvate + CoA (R01196, EC 1.2.7.1, 1.2.7.11). Catalysed by pyruvate ferredoxin oxidoreductase alpha subunit: porA (BJL90_08465), BJL90_09065; pyruvate ferredoxin oxidoreductase beta subunit: BJL90_08470, BJL90_09070; pyruvate ferredoxin oxidoreductase delta subunit: BJL90_08460, BJL90_09080; pyruvate ferredoxin oxidoreductase gamma subunit: BJL90_08455, BJL90_09075; 2-oxoglutarate/2-oxoacid ferredoxin oxidoreductase subunit alpha: BJL90_04705, BJL90_02985; 2-oxoglutarate/2-oxoacid ferredoxin oxidoreductase subunit beta: BJL90_04700, BJL90_02980; pyruvate-ferredoxin/flavodoxin oxidoreductase: BJL90_04490, BJL90_04530, BJL90_11055.
- Butanal => Butanoyl-CoA. Butanal + CoA + NAD+ <=> Butanoyl-CoA + NADH + H+ (R01172, EC 1.2.1.10, 1.2.1.87). Catalysed by acetaldehyde dehydrogenase (acetylating): BJL90_00650, BJL90_07695, BJL90_15485; acetaldehyde/propanal dehydrogenase: BJL90_19995.
- Butanoyl-CoA <=> Butanoylphosphate. Butanoyl-CoA + Orthophosphate <=> CoA + Butanoylphosphate (R01174, EC 2.3.1.19). Catalysed by phosphate butyryltransferase: BJL90_11415, BJL90_03005.
- Butanoic acid <=> Butanoylphosphate. ATP + Butanoic acid <=> ADP + Butanoylphosphate (R01688, EC 2.7.2.7). Catalysed by butyrate kinase: BJL90_04715, BJL90_03000, BJL90_03010.
- Glutaconyl-1-CoA => Crotonoyl-CoA. Glutaconyl-1-CoA <=> Crotonoyl-CoA + CO2 (R03028, EC 1.3.8.6, 7.2.4.5). Catalysed by carboxybiotin decarboxylase: BJL90_04110; glutaconyl-CoA/methylmalonyl-CoA decarboxylase subunit gamma: BJL90_04115; glutaconyl-CoA/methylmalonyl-CoA decarboxylase subunit delta: BJL90_04120.
- meso-2,3-Butanediol <=> (S)-Acetoin. meso-2,3-Butanediol + NAD+ <=> (S)-Acetoin + NADH + H+ (R10504, EC 1.1.1.-). Catalysed by (R,R)-butanediol dehydrogenase / meso-butanediol dehydrogenase / diacetyl reductase: BJL90_08070.
- meso-2,3-Butanediol <=> (R)-Acetoin. meso-2,3-Butanediol + NAD+ <=> (R)-Acetoin + NADH + H+ (R10505, EC 1.1.1.-). Catalysed by meso-butanediol dehydrogenase / (S,S)-butanediol dehydrogenase / diacetyl reductase: BJL90_00890.

Compounds on the reference map, across all species
Pyruvate; Acetyl-CoA; L-Glutamate; 2-Oxoglutarate; Succinate; Succinyl-CoA; Fumarate; Methanol; Butanoyl-CoA; Acetoacetate; Acetone; Succinate semialdehyde; Butanoic acid; Acetoacetyl-CoA; 4-Aminobutanoate; (S)-3-Hydroxy-3-methylglutaryl-CoA; (R)-Malate; Diacetyl; (R)-Acetoin; Crotonoyl-CoA; 4-Hydroxybutanoic acid; (R)-3-Hydroxybutanoate; (S)-3-Hydroxybutanoyl-CoA; Maleic acid; Butanal; (S)-Acetoin; Propan-2-ol; Vinylacetyl-CoA; Glutaconyl-1-CoA; Butanoylphosphate; 2-Hydroxyglutarate; (R,R)-Butane-2,3-diol; (S,S)-Butane-2,3-diol; 2-Hydroxyglutaryl-CoA; (R)-3-Hydroxybutanoyl-CoA; (R)-3-((R)-3-Hydroxybutanoyloxy)butanoate; (S)-2-Acetolactate; 1-Butanol; Poly-beta-hydroxybutyrate; 3-Butynoate; 3-Butyn-1-al; 3-Butyn-1-ol; 4-Hydroxybutyryl-CoA; Methyl acetate; meso-2,3-Butanediol; Propane; Butane

Related pathways
- Glycolysis / Gluconeogenesis; Citrate cycle (TCA cycle); Alanine, aspartate and glutamate metabolism; Arginine and proline metabolism; Pyruvate metabolism; Vitamin B6 metabolism
